# Protein export - Cognaticolwellia beringensis
KEGG pathway cber03060
Organism: Cognaticolwellia beringensis (Prokaryotes > Bacteria > other Gammaproteobacteria > Cognaticolwellia)
Genes are placed on KEGG's reference pathway by orthology. The organism may not use every step.
Class: Genetic Information Processing > Folding, sorting and degradation

Genes
* B5D82_09385: preprotein translocase subunit SecY [K03076]
* B5D82_09215: preprotein translocase subunit SecE [K03073]
* B5D82_05685: preprotein translocase subunit SecG [K03075]
* secD (B5D82_14160): protein translocase subunit SecD [K03072]
* secD (B5D82_14325): protein translocase subunit SecD [K03072]
* B5D82_04805: hypothetical protein [K03074]
* secF (B5D82_14155): protein translocase subunit SecF [K03074]
* secF (B5D82_14330): protein translocase subunit SecF [K03074]
* B5D82_14320: preprotein translocase subunit YajC [K03210]
* B5D82_08150: membrane protein insertase YidC [K03217]
* B5D82_00440: preprotein translocase subunit SecA [K03070; EC 7.4.2.8]
* B5D82_09705: protein-export chaperone SecB [K03071]
* B5D82_01060: signal recognition particle protein [K03106; EC 3.6.5.4]
* ffs (B5D82_03170): signal recognition particle sRNA small type [K01983]
* B5D82_08465: signal recognition particle-docking protein FtsY [K03110]
* B5D82_08500: twin-arginine translocase subunit TatA [K03116]
* tatB (B5D82_08505): twin-arginine translocase subunit TatB [K03117]
* tatC (B5D82_08510): twin-arginine translocase subunit TatC [K03118]
* lepB (B5D82_11970): signal peptidase I [K03100; EC 3.4.21.89]
* lepB (B5D82_14635): signal peptidase I [K03100; EC 3.4.21.89]
* lspA (B5D82_03415): signal peptidase II [K03101; EC 3.4.23.36]
* B5D82_14720: signal peptidase II [K03101; EC 3.4.23.36]
